Peptidoglycan recycling in Nonomuraea zeae

Class: Cell wall biogenesis. Proteins placed by automatic annotation (unreviewed entries).

Member: anhydro-N-acetylmuramic acid kinase (EC 2.7.1.170). Genes: anmK (ETD85_20690, A0A5S4GJL9)
  1,6-anhydro-N-acetyl-beta-muramate + ATP + H2O = N-acetyl-D-muramate 6-phosphate + ADP + H(+) [RHEA:24952]
